# RNA biosynthesis > RNA polymerase II-dependent transcription > transcription co-activation > TFIId complex > component TAF14

Organism: Oryza brachyantha
Source: MapMan bin assignment (PLAZA 5.0)

Genes assigned to this bin (1):
- OB06G12230

Identifier: 15.3.4.2.9
Parent bin: RNA biosynthesis > RNA polymerase II-dependent transcription > transcription co-activation > TFIId complex
